Organism: Photorhabdus aegyptia. Proteins placed by automatic annotation (unreviewed entries).

Sub-pathway: protoheme from protoporphyrin-IX
Step 1 of 1: protoporphyrin ferrochelatase (EC 4.98.1.1); coproporphyrin ferrochelatase (EC 4.99.1.9). Genes: hemH (BA1DRAFT_00067, A0A022PMH3)
  heme b + 2 H(+) = protoporphyrin IX + Fe(2+) [RHEA:22584]
  Fe-coproporphyrin III + 2 H(+) = coproporphyrin III + Fe(2+) [RHEA:49572]

Not placed at a step:
Other members. Genes: BA1DRAFT_04194 (A0A022PEG0)

Pathway: protoheme biosynthesis (porphyrin-containing compound metabolism) in Photorhabdus aegyptia.
